MapMan bin: Vesicle trafficking > Golgi-ER retrograde trafficking > Coat protein I (COPI) coatomer machinery > coat protein complex > subunit alpha
Species: Citrus clementina
Database: MapMan bin assignment (PLAZA 5.0)
Identifier: 22.2.1.1.1
Parent bin: Vesicle trafficking > Golgi-ER retrograde trafficking > Coat protein I (COPI) coatomer machinery > coat protein complex

Genes assigned to this bin (1):
- LOC18034418 (coatomer subunit alpha-2)
